Pathway: Nicotinate and nicotinamide metabolism - Pseudogemmatithrix spongiicola
KEGG pathway pspc00760
Organism: Pseudogemmatithrix spongiicola (Prokaryotes > Bacteria > Gemmatimonadota > Pseudogemmatithrix)
Projected from a reference pathway through KEGG orthologs, so not all of it need apply to this organism.
Only part of this genome's gene assignments is listed here.
Class: Metabolism > Metabolism of cofactors and vitamins

NAD biosynthesis, aspartate => quinolinate => NAD (module M00115, partly present)
1. L-Aspartate => Iminoaspartate. Reaction R00481 or R07410 or R07407.
2. Iminoaspartate => Quinolinate. Quinolinate + 2 H2O + Orthophosphate <=> Iminoaspartate + Glycerone phosphate (R04292, EC 2.5.1.72). Catalysed by quinolinate synthase: nadA (Strain318_000217).
3. Quinolinate => Nicotinate D-ribonucleotide. Nicotinate D-ribonucleotide + Diphosphate + CO2 <=> Quinolinate + 5-Phospho-alpha-D-ribose 1-diphosphate (R03348, EC 2.4.2.19). Catalysed by nicotinate-nucleotide pyrophosphorylase (carboxylating): nadC (Strain318_000218).
4. Nicotinate D-ribonucleotide <=> Deamino-NAD+. ATP + Nicotinate D-ribonucleotide <=> Diphosphate + Deamino-NAD+ (R03005, EC 2.7.7.18). Catalysed by nicotinate-nucleotide adenylyltransferase: nadD (Strain318_001827).
5. Deamino-NAD+ => NAD+. Reaction R00189 or R00257.

Further reactions
Nicotinate D-ribonucleotide => Nicotinate D-ribonucleoside. Nicotinate D-ribonucleotide + H2O <=> Nicotinate D-ribonucleoside + Orthophosphate (R03346, EC 3.1.3.5). Catalysed by 5'/3'-nucleotidase: surE (Strain318_001445); 2',3'-cyclic-nucleotide 2'-phosphodiesterase / 3'-nucleotidase / 5'-nucleotidase: Strain318_002070.
Deamino-NAD+ => Nicotinate D-ribonucleotide. Deamino-NAD+ + H2O <=> AMP + Nicotinate D-ribonucleotide (R03004, EC 3.6.1.9). Catalysed by nucleoside triphosphate diphosphatase: mazG (Strain318_001297).
NAD+ => Nicotinamide D-ribonucleotide. NAD+ + H2O <=> AMP + Nicotinamide D-ribonucleotide (R00103, EC 3.6.1.9). Catalysed by nucleoside triphosphate diphosphatase: mazG.
Nicotinamide D-ribonucleotide <=> NAD+. ATP + Nicotinamide D-ribonucleotide <=> Diphosphate + NAD+ (R00137, EC 2.7.7.18). Catalysed by nicotinate-nucleotide adenylyltransferase: nadD.
NAD+ <=> NADP+. NADPH + NAD+ <=> NADP+ + NADH (R00112, EC 1.6.1.1). Catalysed by NAD(P) transhydrogenase: sthA (Strain318_002626).
Nicotinamide D-ribonucleotide => Nicotinamide-beta-riboside. Nicotinamide D-ribonucleotide + H2O <=> Nicotinamide-beta-riboside + Orthophosphate (R02323, EC 3.1.3.5). Catalysed by 5'/3'-nucleotidase: surE; 2',3'-cyclic-nucleotide 2'-phosphodiesterase / 3'-nucleotidase / 5'-nucleotidase: Strain318_002070.
